Chromatin organisation > chromatin structure > DNA wrapping > histone (H4)
Carpinus fangiana, MapMan bin assignment (PLAZA 5.0)

Identifier: 12.1.1.4
Parent bin: Chromatin organisation > chromatin structure > DNA wrapping

Genes assigned to this bin (9):
- Cfa001501
- Cfa001502
- Cfa001560
- Cfa006352
- Cfa011423
- Cfa011469
- Cfa017412
- Cfa017413
- Cfa025523
